Organism: Luteimonas wenzhouensis. Proteins placed by automatic annotation (unreviewed entries).

Other members. Genes: FQY79_14460 (A0A5C5TRN8)

Pathway: osmoregulated periplasmic glucan (OPG) biosynthesis (glycan metabolism) in Luteimonas wenzhouensis.
